DTTP biosynthesis in Rugamonas apoptosis

Class: Pyrimidine metabolism. Proteins placed by automatic annotation (unreviewed entries).

Member: thymidylate synthase (EC 2.1.1.45). Genes: thyA (H3H39_12210, A0A7W2FA22)
  dUMP + (6R)-5,10-methylene-5,6,7,8-tetrahydrofolate = 7,8-dihydrofolate + dTMP [RHEA:12104]
